Organism: Stomoxys calcitrans. Proteins placed by automatic annotation (unreviewed entries).

Sub-pathway: isopentenyl diphosphate from (R)-mevalonate
Step 1 of 3: mevalonate kinase (EC 2.7.1.36). Genes: 106087953 (A0A1I8NT18)
  (R)-mevalonate + ATP = (R)-5-phosphomevalonate + ADP + H(+) [RHEA:17065]

Not placed at a step:
Other members. Genes: 106095603 (A0A1I8Q4E1)

Pathway: isopentenyl diphosphate biosynthesis via mevalonate pathway (isoprenoid biosynthesis) in Stomoxys calcitrans.
